Organism: Celerinatantimonas diazotrophica. Proteins placed by automatic annotation (unreviewed entries).

Sub-pathway: UDP-alpha-D-glucuronate from UDP-alpha-D-glucose
Step 1 of 1: UDP-glucose 6-dehydrogenase (EC 1.1.1.22). Genes: EV690_1228 (A0A4R1K4M5)
  UDP-alpha-D-glucose + 2 NAD(+) + H2O = UDP-alpha-D-glucuronate + 2 NADH + 3 H(+) [RHEA:23596]

Pathway: UDP-alpha-D-glucuronate biosynthesis (nucleotide-sugar biosynthesis) in Celerinatantimonas diazotrophica.
